Organism: Ferroacidibacillus organovorans. Proteins placed by automatic annotation (unreviewed entries).

Sub-pathway: S-adenosylmethioninamine from S-adenosyl-L-methionine
Step 1 of 1: adenosylmethionine decarboxylase (EC 4.1.1.50). Genes: speH (ATW55_09605, A0A101XRH6), speH (B2M26_03070, A0A168C5B0)
  S-adenosyl-L-methionine + H(+) = S-adenosyl 3-(methylsulfanyl)propylamine + CO2 [RHEA:15981]

Pathway: S-adenosylmethioninamine biosynthesis (amine and polyamine biosynthesis) in Ferroacidibacillus organovorans.
